Organism: Tellurirhabdus rosea U15T, genome GCF_026278345.1 (Bacteroidota); 8 of 12 orthologous groups of one pathway present.

- AtpA, FoF1-type ATP synthase, alpha subunit (COG0056; EC 7.1.2.2): ORG26_RS06130 (WP_266367664.1, 525 aa)
  ATP + H2O + 4 H(+)(in) = ADP + phosphate + 5 H(+)(out)
- AtpD, FoF1-type ATP synthase, beta subunit (COG0055; EC 7.1.2.2): ORG26_RS12430 (WP_266362184.1, 507 aa)
  ATP + H2O + 4 H(+)(in) = ADP + phosphate + 5 H(+)(out)
- AtpG, FoF1-type ATP synthase, gamma subunit (COG0224; EC 7.1.2.2): ORG26_RS06135 (WP_266367666.1, 294 aa)
  ATP + H2O + 4 H(+)(in) = ADP + phosphate + 5 H(+)(out)
- AtpH, FoF1-type ATP synthase, delta subunit (COG0712; EC 7.1.2.2): ORG26_RS05570 (WP_266367538.1, 178 aa)
  ATP + H2O + 4 H(+)(in) = ADP + phosphate + 5 H(+)(out)
- AtpC, FoF1-type ATP synthase, epsilon subunit (COG0355; EC 7.1.2.2): ORG26_RS12435 (WP_266362186.1, 80 aa)
  ATP + H2O + 4 H(+)(in) = ADP + phosphate + 5 H(+)(out)
- AtpB, FoF1-type ATP synthase, membrane subunit a (COG0356; EC 7.1.2.2): ORG26_RS05585 (WP_266367541.1, 366 aa)
  ATP + H2O + 4 H(+)(in) = ADP + phosphate + 5 H(+)(out)
- AtpF, FoF1-type ATP synthase, membrane subunit b or b' (COG0711; EC 7.1.2.2): ORG26_RS05575 (WP_266367539.1, 164 aa)
  ATP + H2O + 4 H(+)(in) = ADP + phosphate + 5 H(+)(out)
- AtpE, FoF1-type ATP synthase, membrane subunit c/Archaeal/vacuolar-type H+-ATPase, subunit K (COG0636; EC 7.1.2.2): ORG26_RS05580 (WP_266367540.1, 86 aa)
  ATP + H2O + 4 H(+)(in) = ADP + phosphate + 5 H(+)(out)
Not found in this genome: AtpI (COG3312), AtpZ (COG5336), Atp1 (COG5756), AtpR (COG5757)

Pathway or system: FoF1-type ATP synthase.
